MapMan bin: RNA processing > organelle machinery > post-transcriptional gene expression regulation > plastidial transcript stability factor (HCF152)
Species: Erigeron canadensis
Database: MapMan bin assignment (PLAZA 5.0)
Identifier: 16.11.5.4
Parent bin: RNA processing > organelle machinery > post-transcriptional gene expression regulation

Genes assigned to this bin (1):
- ECA238G0798
